Tetrahydrofolate biosynthesis in Palleronia abyssalis

Class: Cofactor biosynthesis. Proteins placed by automatic annotation (unreviewed entries).

Sub-pathway: 7,8-dihydrofolate from 2-amino-4-hydroxy-6-hydroxymethyl-7,8-dihydropteridine diphosphate and 4-aminobenzoate
Step 1 of 2: dihydropteroate synthase (EC 2.5.1.15). Genes: folP (PAA8504_03599, A0A2R8C006)
  (7,8-dihydropterin-6-yl)methyl diphosphate + 4-aminobenzoate = 7,8-dihydropteroate + diphosphate [RHEA:19949]
Step 2 of 2: tetrahydrofolate synthase (EC 6.3.2.17); dihydrofolate synthase (EC 6.3.2.12). Genes: folC (PAA8504_00860, A0A2R8BSF7)
  (6S)-5,6,7,8-tetrahydrofolyl-(gamma-L-Glu)(n) + L-glutamate + ATP = (6S)-5,6,7,8-tetrahydrofolyl-(gamma-L-Glu)(n+1) + ADP + phosphate + H(+) [RHEA:10580]
  7,8-dihydropteroate + L-glutamate + ATP = 7,8-dihydrofolate + ADP + phosphate + H(+) [RHEA:23584]
  (6R)-5,10-methylenetetrahydrofolyl-(gamma-L-Glu)(n) + L-glutamate + ATP = (6R)-5,10-methylenetetrahydrofolyl-(gamma-L-Glu)(n+1) + ADP + phosphate + H(+) [RHEA:51912]
  10-formyltetrahydrofolyl-(gamma-L-Glu)(n) + L-glutamate + ATP = 10-formyltetrahydrofolyl-(gamma-L-Glu)(n+1) + ADP + phosphate + H(+) [RHEA:51904]

Not placed at a step:
Other members. Genes: folK (PAA8504_03046, A0A2R8BYD8)
